Organism: Alternaria alternata. Proteins placed by automatic annotation (unreviewed entries).

Sub-pathway: sulfite from sulfate
Step 1 of 3: sulfate adenylyltransferase (EC 2.7.7.4); adenylyl-sulfate kinase (EC 2.7.1.25). Genes: MET3 (CC77DRAFT_951586, A0A177E1R8)
  sulfate + ATP + H(+) = adenosine 5'-phosphosulfate + diphosphate [RHEA:18133]
  adenosine 5'-phosphosulfate + ATP = 3'-phosphoadenylyl sulfate + ADP + H(+) [RHEA:24152]
Step 2 of 3: adenylyl-sulfate kinase (EC 2.7.1.25). Genes: CC77DRAFT_786633 (A0A177DT11)
  adenosine 5'-phosphosulfate + ATP = 3'-phosphoadenylyl sulfate + ADP + H(+) [RHEA:24152]

Pathway: hydrogen sulfide biosynthesis (sulfur metabolism) in Alternaria alternata.
